Organism: Penicillium decumbens. Proteins placed by automatic annotation (unreviewed entries).

Other members. Genes: PENDEC_c012G06859 (A0A1V6PAL7), PENDEC_c004G04752 (A0A1V6PH59), PENDEC_c001G03008 (A0A1V6PP21)

Pathway: protein sumoylation (protein modification) in Penicillium decumbens.
